UMP biosynthesis via salvage pathway in Rhodococcus gordoniae

Class: Pyrimidine metabolism. Proteins placed by automatic annotation (unreviewed entries).

Sub-pathway: UMP from uracil
Step 1 of 1: uracil phosphoribosyltransferase (EC 2.4.2.9). Genes: upp (NCTC13296_01687, A0A379M0B4)
  UMP + diphosphate = 5-phospho-alpha-D-ribose 1-diphosphate + uracil [RHEA:13017]
